Organism: Cucumis sativus
Source: MapMan bin assignment (MapMan store resource 536)

Subunit alpha (3):
csav3_2g015140 csav3_2g015150 csav3_7g000230

Subunit beta2 (2):
csav3_3g026240, csav3_7g033100

Subunit epsilon (1):
csav3_6g052670

Cargo adaptor F-subcomplex (8):
csav3_3g031230 csav3_6g051450 csav3_2g014650 csav3_3g034710 csav3_7g023500 csav3_ung227880 csav3_1g032700 csav3_6g049970

MapMan bin: Vesicle trafficking > retrograde trafficking > Coat protein I (COPI) coatomer machinery > coat protein complex
Identifier: 22.2.1.1
Parent bin: Vesicle trafficking > retrograde trafficking > Coat protein I (COPI) coatomer machinery
Child terms with annotated genes: Vesicle trafficking > retrograde trafficking > Coat protein I (COPI) coatomer machinery > coat protein complex > subunit alpha (3); Vesicle trafficking > retrograde trafficking > Coat protein I (COPI) coatomer machinery > coat protein complex > subunit beta2 (2); Vesicle trafficking > retrograde trafficking > Coat protein I (COPI) coatomer machinery > coat protein complex > subunit epsilon (1); Vesicle trafficking > retrograde trafficking > Coat protein I (COPI) coatomer machinery > coat protein complex > cargo adaptor F-subcomplex (8)
